# Carbohydrate metabolism > gluconeogenesis

Organism: Petunia axillaris
Source: MapMan bin assignment (PLAZA 5.0)

Carbohydrate metabolism > gluconeogenesis > phosphoenolpyruvate carboxykinase (2):
Peaxi162Scf00626g00720, Peaxi162Scf00160g00834

Carbohydrate metabolism > gluconeogenesis > pyruvate orthophosphate dikinase activity (2):
Peaxi162Scf00095g00414, Peaxi162Scf00678g00310

Carbohydrate metabolism > gluconeogenesis > cytosolic fructose-1,6-bisphosphatase (2):
Peaxi162Scf00765g00314, Peaxi162Scf01294g00123

Identifier: 3.10
Parent bin: Carbohydrate metabolism
Child terms with annotated genes: Carbohydrate metabolism > gluconeogenesis > phosphoenolpyruvate carboxykinase (2); Carbohydrate metabolism > gluconeogenesis > pyruvate orthophosphate dikinase activity (2); Carbohydrate metabolism > gluconeogenesis > cytosolic fructose-1,6-bisphosphatase (2)
